Organism: Vanilla planifolia
Source: MapMan bin assignment (PLAZA 5.0)

Genes assigned to this bin (20):
HPP92_002434 HPP92_002956 HPP92_004969 HPP92_005386 HPP92_007272 HPP92_007458 HPP92_008979 HPP92_012997 HPP92_013977 HPP92_014571 HPP92_014588 HPP92_014678 HPP92_015483 HPP92_015542 HPP92_015748 HPP92_022141 HPP92_022772 HPP92_027171 HPP92_027230 HPP92_028004

MapMan bin: RNA biosynthesis > transcriptional regulation > AHL transcription factor superfamily > clade-A transcription factor (AHL)
Identifier: 15.5.8.1
Parent bin: RNA biosynthesis > transcriptional regulation > AHL transcription factor superfamily
